Organism: Prauserella marina DSM 45268, genome GCF_002240355.1 (Actinomycetota); 10 of 11 orthologous groups of one pathway present.

- IlvA, Threonine deaminase (COG1171; EC 4.3.1.19): BAY61_RS08180 (WP_091800617.1, 317 aa), BAY61_RS14820 (WP_245866113.1, 363 aa), BAY61_RS16715 (WP_245865156.1, 331 aa), BAY61_RS22730 (WP_176879806.1, 410 aa), BAY61_RS26860 (WP_091809174.1, 401 aa)
- IlvB, Acetolactate synthase large subunit (COG0028; EC 2.2.1.6): BAY61_RS06355 (WP_091799694.1, 619 aa), BAY61_RS08355 (WP_091794666.1, 542 aa), BAY61_RS11690 (WP_091797000.1, 565 aa), BAY61_RS12545 (WP_091797294.1, 596 aa), BAY61_RS12590 (WP_091797322.1, 558 aa), BAY61_RS14005 (WP_091798031.1, 579 aa), BAY61_RS18315 (WP_091808833.1, 597 aa), BAY61_RS20375 (WP_245865280.1, 573 aa), BAY61_RS23755 (WP_245865378.1, 583 aa), BAY61_RS25850 (WP_091806726.1, 545 aa), BAY61_RS25925 (WP_091806685.1, 517 aa), BAY61_RS28300 (WP_091803331.1, 526 aa), BAY61_RS33085 (WP_170140243.1, 803 aa)
- IlvH, Acetolactate synthase small subunit (COG0440; EC 2.2.1.6): BAY61_RS06360 (WP_091799697.1, 168 aa)
- IlvC, Ketol-acid reductoisomerase (COG0059; EC 1.1.1.86): BAY61_RS06365 (WP_091799700.1, 337 aa)
- IlvD, Dihydroxyacid dehydratase (COG0129; EC 4.2.1.9): BAY61_RS06085 (WP_091799573.1, 557 aa), BAY61_RS06345 (WP_091799692.1, 614 aa), BAY61_RS16585 (WP_091804888.1, 572 aa), BAY61_RS18950 (WP_091808399.1, 576 aa), BAY61_RS23225 (WP_091807747.1, 566 aa), BAY61_RS23870 (WP_091807409.1, 635 aa)
- LeuA, Isopropylmalate synthase (COG0119; EC 2.3.3.13): BAY61_RS03815 (WP_091810519.1, 314 aa), BAY61_RS13065 (WP_091797547.1, 307 aa), BAY61_RS17405 (WP_091808594.1, 347 aa), BAY61_RS22745 (WP_091807601.1, 313 aa), BAY61_RS29575 (WP_091802746.1, 596 aa)
- LeuC, 3-isopropylmalate dehydratase large subunit (COG0065; EC 4.2.1.33): BAY61_RS06430 (WP_091799743.1, 472 aa)
- LeuD, 3-isopropylmalate dehydratase small subunit (COG0066; EC 4.2.1.33): BAY61_RS06435 (WP_091799747.1, 200 aa)
- IlvE, Branched-chain amino acid aminotransferase (COG0115; EC 2.6.1.42): BAY61_RS00060 (WP_091806390.1, 259 aa), BAY61_RS07545 (WP_091800297.1, 367 aa), BAY61_RS30625 (WP_091805755.1, 282 aa)
- AspB, Alanine aminotransferase (COG0436; EC 2.6.1.2): BAY61_RS01700 (WP_091801631.1, 400 aa), BAY61_RS02620 (WP_091802051.1, 410 aa), BAY61_RS04045 (WP_091810447.1, 364 aa), BAY61_RS12930 (WP_245866054.1, 380 aa), BAY61_RS13785 (WP_091797933.1, 555 aa), BAY61_RS27800 (WP_091803557.1, 409 aa), BAY61_RS30855 (WP_091806562.1, 397 aa)
Not found in this genome: TyrB (COG1448)

Pathway or system: Isoleucine, leucine, valine biosynthesis.
